# Xylene degradation - Pseudofrankia inefficax
KEGG pathway fri00622
Organism: Pseudofrankia inefficax (Prokaryotes > Bacteria > Actinomycetota > Pseudofrankia)
Derived from the reference map by orthology, which does not show that the pathway is active here.
Class: Metabolism > Xenobiotics biodegradation and metabolism

## Reactions
4-Methylbenzyl alcohol => p-Tolualdehyde. 4-Methylbenzyl alcohol + NAD+ <=> p-Tolualdehyde + NADH + H+ (R05282, EC 1.1.1.90). Catalysed by aryl-alcohol dehydrogenase: FraEuI1c_5052.
2-Methylbenzyl alcohol => 2-Methylbenzaldehyde. 2-Methylbenzyl alcohol + NAD+ <=> 2-Methylbenzaldehyde + NADH + H+ (R05348, EC 1.1.1.90). Catalysed by aryl-alcohol dehydrogenase: FraEuI1c_5052.
3-Methylbenzyl alcohol => 3-Methylbenzaldehyde. 3-Methylbenzyl alcohol + NAD+ <=> 3-Methylbenzaldehyde + NADH + H+ (R05347, EC 1.1.1.90). Catalysed by aryl-alcohol dehydrogenase: FraEuI1c_5052.
2-Hydroxy-2,4-pentadienoate => 4-Hydroxy-2-oxopentanoate. 2-Hydroxy-2,4-pentadienoate + H2O <=> 4-Hydroxy-2-oxopentanoate (R02601, EC 4.2.1.80). Catalysed by 2-keto-4-pentenoate hydratase: FraEuI1c_4106, FraEuI1c_5355.
4-Hydroxy-2-oxopentanoate => Pyruvate + Acetaldehyde. Acetaldehyde + Pyruvate <=> 4-Hydroxy-2-oxopentanoate (R00750, EC 4.1.3.39). Catalysed by 4-hydroxy 2-oxovalerate aldolase: FraEuI1c_4108, FraEuI1c_5353.
Acetaldehyde <=> Acetyl-CoA. Acetaldehyde + CoA + NAD+ <=> Acetyl-CoA + NADH + H+ (R00228, EC 1.2.1.10). Catalysed by acetaldehyde dehydrogenase: FraEuI1c_4107, FraEuI1c_5354.
4-Methylcatechol => 2-Hydroxy-5-methyl-cis,cis-muconic semialdehyde. 4-Methylcatechol + Oxygen <=> 2-Hydroxy-5-methyl-cis,cis-muconic semialdehyde (R05295, EC 1.13.11.2). Catalysed by catechol 2,3-dioxygenase: FraEuI1c_6011.
2-Hydroxy-5-methyl-cis,cis-muconic semialdehyde => 2-Hydroxy-5-methyl-cis,cis-muconate. 2-Hydroxy-5-methyl-cis,cis-muconic semialdehyde + NAD+ + H2O <=> 2-Hydroxy-5-methyl-cis,cis-muconate + NADH + H+ (R05353, EC 1.2.1.85). Catalysed by aminomuconate-semialdehyde/2-hydroxymuconate-6-semialdehyde dehydrogenase: FraEuI1c_1246.
2-Oxo-5-methyl-cis-muconate => 2-Hydroxy-cis-hex-2,4-dienoate. 2-Oxo-5-methyl-cis-muconate <=> 2-Hydroxy-cis-hex-2,4-dienoate + CO2 (R05374, EC 4.1.1.77). Catalysed by 2-oxo-3-hexenedioate decarboxylase: FraEuI1c_1245.
2,3-Dihydroxytoluene => 2-Hydroxy-6-keto-2,4-heptadienoate. 2,3-Dihydroxytoluene + Oxygen <=> 2-Hydroxy-6-keto-2,4-heptadienoate (R04089, EC 1.13.11.2). Catalysed by catechol 2,3-dioxygenase: FraEuI1c_6011.
